Organism: Candidatus Symbiobacter mobilis CR. Proteins placed by automatic annotation (unreviewed entries).

Member. Genes: hypF (Cenrod_0658, U5N650)
  C-terminal L-cysteinyl-[HypE protein] + carbamoyl phosphate + ATP + H2O = C-terminal S-carboxamide-L-cysteinyl-[HypE protein] + AMP + phosphate + diphosphate + H(+) [RHEA:55636]

Pathway: [NiFe] hydrogenase maturation (protein modification) in Candidatus Symbiobacter mobilis CR.
